Taurine and hypotaurine metabolism in Komagataella pastoris (genes given as their S. cerevisiae orthologs)
Subsystem of ecModel_batch (Yeast-Species-GEMs, ec_Komagataella_pastoris_GEM), a genome-scale metabolic model of Komagataella pastoris (genes given as their S. cerevisiae orthologs). It holds 4 reactions and 4 genes.

1. L-Cysteine:oxygen oxidoreductase (r_4773), EC 1.13.11.20
   L-cysteine + oxygen -> H+ + 3-sulfino-L-alanine  (cytoplasm)
   Genes: PAS_chr2-2_0322

2. g-glutamyltransferase (No1) (r_0457No1)
   glutathione + L-alanine + 2.2222e-07 prot_Q05902 -> L-cysteinylglycine + L-gamma-glutamyl-L-alanine  (cytoplasm)
   Genes: ECM38

3. glutamate decarboxylase (No1) (r_0469No1)
   H+ + L-glutamate + 4.6874e-06 prot_Q04792 -> CO2 + gamma-aminobutyrate  (cytoplasm)
   Genes: GAD1

4. glutamate dehydrogenase (NAD) (No1) (r_0470No1)
   H2O + L-glutamate + NAD + 1.1574e-05 prot_P33327 -> 2-oxoglutarate + ammonium + H+ + NADH  (cytoplasm)
   Genes: GDH2